L-tryptophan biosynthesis in Carboxydothermus pertinax

Class: Amino-acid biosynthesis. Proteins placed by automatic annotation (unreviewed entries).

Sub-pathway: L-tryptophan from chorismate
Step 1 of 5: anthranilate synthase (EC 4.1.3.27). Genes: trpE (cpu_11690, A0A1L8CUY4)
  chorismate + L-glutamine = anthranilate + pyruvate + L-glutamate + H(+) [RHEA:21732]
Step 2 of 5: anthranilate phosphoribosyltransferase (EC 2.4.2.18). Genes: trpD (cpu_11670, A0A1L8CUT6)
  N-(5-phospho-beta-D-ribosyl)anthranilate + diphosphate = 5-phospho-alpha-D-ribose 1-diphosphate + anthranilate [RHEA:11768]
Step 3 of 5: phosphoribosylanthranilate isomerase (EC 5.3.1.24). Genes: trpF (cpu_11650, A0A1L8CUM6)
  N-(5-phospho-beta-D-ribosyl)anthranilate = 1-(2-carboxyphenylamino)-1-deoxy-D-ribulose 5-phosphate [RHEA:21540]
Step 4 of 5: indole-3-glycerol-phosphate synthase (EC 4.1.1.48). Genes: trpC (cpu_11660, A0A1L8CUQ0)
  1-(2-carboxyphenylamino)-1-deoxy-D-ribulose 5-phosphate + H(+) = (1S,2R)-1-C-(indol-3-yl)glycerol 3-phosphate + CO2 + H2O [RHEA:23476]
Step 5 of 5: tryptophan synthase (EC 4.2.1.20). Genes: trpB (cpu_05010, A0A1L8CSU5), trpA (cpu_11630, A0A1L8CUR5), trpB (cpu_11640, A0A1L8CUW7)
  (1S,2R)-1-C-(indol-3-yl)glycerol 3-phosphate + L-serine = D-glyceraldehyde 3-phosphate + L-tryptophan + H2O [RHEA:10532]
